# Polyamine metabolism > spermidine biosynthesis > spermidine synthase

Organism: Salvia bowleyana
Source: MapMan bin assignment (PLAZA 5.0)

Genes assigned to this bin (1):
- SalBow2G0312

Identifier: 8.2.2
Parent bin: Polyamine metabolism > spermidine biosynthesis
